Organism: Alkalibacter saccharofermentans DSM 14828. Proteins placed by automatic annotation (unreviewed entries).

Member: thymidylate synthase (FAD) (EC 2.1.1.148). Genes: thyX (SAMN02746064_01831, A0A1M4YQC5)
  dUMP + (6R)-5,10-methylene-5,6,7,8-tetrahydrofolate + NADPH + H(+) = dTMP + (6S)-5,6,7,8-tetrahydrofolate + NADP(+) [RHEA:29043]

Pathway: dTTP biosynthesis (pyrimidine metabolism) in Alkalibacter saccharofermentans DSM 14828.
